Organism: Phaethon lepturus. Proteins placed by automatic annotation (unreviewed entries).

Member: hyaluronan synthase (EC 2.4.1.212). Genes: N335_04381 (A0A091TYV4)
  [hyaluronan](n) + UDP-N-acetyl-alpha-D-glucosamine = N-acetyl-beta-D-glucosaminyl-(1->4)-[hyaluronan](n) + UDP + H(+) [RHEA:20465]
  N-acetyl-beta-D-glucosaminyl-(1->4)-[hyaluronan](n) + UDP-alpha-D-glucuronate = [hyaluronan](n+1) + UDP + H(+) [RHEA:12528]

Pathway: hyaluronan biosynthesis (glycan biosynthesis) in Phaethon lepturus.
